# Homologous recombination - Wolbachia endosymbiont of Aedes albopictus
KEGG pathway weq03440
Organism: Wolbachia endosymbiont of Aedes albopictus (Prokaryotes > Bacteria > Alphaproteobacteria > Wolbachia)
The steps and any description are KEGG's general ones. This genome's genes are matched to them by orthology.
Class: Genetic Information Processing > Replication and repair

Homologous recombination (HR) is essential for the accurate repair of DNA double-strand breaks (DSBs), potentially lethal lesions. HR takes place in the late S-G2 phase of the cell cycle and involves the generation of a single-stranded region of DNA, followed by strand invasion, formation of a Holliday junction, DNA synthesis using the intact strand as a template, branch migration and resolution. It is investigated that RecA/Rad51 family proteins play a central role. The breast cancer susceptibility protein Brca2 and the RecQ helicase BLM (Bloom syndrome mutated) are tumor suppressors that maintain genome integrity, at least in part, through HR.

Genes
- recJ (NHG98_05895): single-stranded-DNA-specific exonuclease RecJ [K07462; EC 3.1.-.-]
- ssb (NHG98_03515): single-stranded DNA-binding protein [K03111]
- recF (NHG98_02095): DNA replication/repair protein RecF [K03629]
- recO (NHG98_05755): DNA repair protein RecO [K03584]
- recR (NHG98_00430): recombination mediator RecR [K06187]
- recA (NHG98_05985): recombinase RecA [K03553]
- ruvA (NHG98_04720): Holliday junction branch migration protein RuvA [K03550]
- ruvB (NHG98_04725): Holliday junction branch migration DNA helicase RuvB [K03551; EC 5.6.2.4]
- ruvC (NHG98_01720): crossover junction endodeoxyribonuclease RuvC [K01159; EC 3.1.21.10]
- recG (NHG98_05715): ATP-dependent DNA helicase RecG [K03655; EC 5.6.2.4]
- dnaE (NHG98_04005): DNA polymerase III subunit alpha [K02337; EC 2.7.7.7]
- dnaN (NHG98_05975): DNA polymerase III subunit beta [K02338; EC 2.7.7.7]
- dnaX (NHG98_00830): DNA polymerase III subunit gamma/tau [K02343; EC 2.7.7.7]
- holA (NHG98_04145): DNA polymerase III subunit delta [K02340; EC 2.7.7.7]
- NHG98_05690: DNA polymerase III subunit delta' [K02341; EC 2.7.7.7]
- dnaQ (NHG98_01990): DNA polymerase III subunit epsilon [K02342; EC 2.7.7.7]
- priA (NHG98_00890): primosomal protein N' [K04066; EC 5.6.2.4]
